Organism: Pseudonocardia oroxyli. Proteins placed by automatic annotation (unreviewed entries).

Sub-pathway: D-glyceraldehyde 3-phosphate and glycerone phosphate from D-glucose
Step 2 of 4: glucose-6-phosphate isomerase (EC 5.3.1.9). Genes: pgi (SAMN05216377_11954, A0A1G7ZV07)
  alpha-D-glucose 6-phosphate = beta-D-fructose 6-phosphate [RHEA:11816]
Step 3 of 4: diphosphate--fructose-6-phosphate 1-phosphotransferase (EC 2.7.1.90). Genes: pfp (SAMN05216377_106190, A0A1G7NB04)
  beta-D-fructose 6-phosphate + diphosphate = beta-D-fructose 1,6-bisphosphate + phosphate + H(+) [RHEA:13613]
Step 3 of 4: 6-phosphofructokinase (EC 2.7.1.11). Genes: pfkA (SAMN05216377_113129, A0A1G7VQ51)
  beta-D-fructose 6-phosphate + ATP = beta-D-fructose 1,6-bisphosphate + ADP + H(+) [RHEA:16109]
Step 4 of 4: fructose-bisphosphate aldolase (EC 4.1.2.13). Genes: SAMN05216377_110202 (A0A1G7T4J4)
  beta-D-fructose 1,6-bisphosphate = D-glyceraldehyde 3-phosphate + dihydroxyacetone phosphate [RHEA:14729]

Sub-pathway: D-glyceraldehyde 3-phosphate from glycerone phosphate
Step 1 of 1: triose-phosphate isomerase (EC 5.3.1.1). Genes: tpiA (SAMN05216377_103161, A0A1G7HZ25)
  D-glyceraldehyde 3-phosphate = dihydroxyacetone phosphate [RHEA:18585]

Sub-pathway: pyruvate from D-glyceraldehyde 3-phosphate
Step 2 of 5: phosphoglycerate kinase (EC 2.7.2.3). Genes: pgk (SAMN05216377_103162, A0A1G7I080)
  (2R)-3-phosphoglycerate + ATP = (2R)-3-phospho-glyceroyl phosphate + ADP [RHEA:14801]
Step 3 of 5: phosphoglycerate mutase (2,3-diphosphoglycerate-dependent) (EC 5.4.2.11); phosphoglycerate mutase (2,3-diphosphoglycerate-independent) (EC 5.4.2.12). Genes: gpmA (SAMN05216377_102135, A0A1G7FXD3)
  (2R)-2-phosphoglycerate = (2R)-3-phosphoglycerate [RHEA:15901]
Step 4 of 5: phosphopyruvate hydratase (EC 4.2.1.11). Genes: eno (SAMN05216377_109244, A0A1G7S5U4)
  (2R)-2-phosphoglycerate = phosphoenolpyruvate + H2O [RHEA:10164]
Step 5 of 5: pyruvate kinase (EC 2.7.1.40). Genes: SAMN05216377_101347 (A0A1G7EE08)
  pyruvate + ATP = phosphoenolpyruvate + ADP + H(+) [RHEA:18157]

Pathway: glycolysis (carbohydrate degradation) in Pseudonocardia oroxyli.
